N-acetylmuramate degradation in Bacteroides nordii CL02T12C05

Class: Amino-sugar metabolism. Proteins placed by automatic annotation (unreviewed entries).

Member: N-acetylmuramic acid 6-phosphate etherase (EC 4.2.1.126). Genes: murQ (HMPREF1068_00678, I9SD81)
  N-acetyl-D-muramate 6-phosphate + H2O = N-acetyl-D-glucosamine 6-phosphate + (R)-lactate [RHEA:26410]
